Histidine metabolism - Varanus komodoensis (Komodo dragon)
KEGG pathway vko00340
Organism: Varanus komodoensis (Komodo dragon) (Eukaryotes > Animals > Reptiles > Squamata)
Projected from a reference pathway through KEGG orthologs, so not all of it need apply to this organism.
Class: Metabolism > Amino acid metabolism

Histidine degradation, histidine => N-formiminoglutamate => glutamate (module M00045, complete in this genome):
1) L-Histidine => Urocanate. L-Histidine <=> Urocanate + Ammonia (R01168, EC 4.3.1.3). Catalysed by histidine ammonia-lyase: HAL (123036387).
2) Urocanate => 4-Imidazolone-5-propanoate. 4-Imidazolone-5-propanoate <=> Urocanate + H2O (R02914, EC 4.2.1.49). Catalysed by urocanate hydratase: UROC1 (123034063).
3) 4-Imidazolone-5-propanoate => N-Formimino-L-glutamate. 4-Imidazolone-5-propanoate + H2O <=> N-Formimino-L-glutamate (R02288, EC 3.5.2.7). Catalysed by imidazolonepropionase: AMDHD1 (123036389).
4) N-Formimino-L-glutamate => N-Formyl-L-glutamate. Reaction R02286. No gene is listed for this step.
5) N-Formyl-L-glutamate => L-Glutamate. Reaction R00525. No gene is listed for this step.
- Alternative to steps 4-5: N-Formimino-L-glutamate <=> L-Glutamate. 5-Formiminotetrahydrofolate + L-Glutamate <=> Tetrahydrofolate + N-Formimino-L-glutamate (R02287, EC 2.1.2.5). Catalysed by glutamate formiminotransferase / formiminotetrahydrofolate cyclodeaminase: FTCD (123024323).

Further reactions:
- N(pi)-Methyl-L-histidine => beta-Alanyl-N(pi)-methyl-L-histidine. ATP + N(pi)-Methyl-L-histidine + beta-Alanine <=> ADP + Orthophosphate + beta-Alanyl-N(pi)-methyl-L-histidine (R03286, EC 6.3.2.11). Catalysed by carnosine synthase: CARNS1 (123027364).
- beta-Alanyl-N(pi)-methyl-L-histidine => N(pi)-Methyl-L-histidine. beta-Alanyl-N(pi)-methyl-L-histidine + H2O <=> beta-Alanine + N(pi)-Methyl-L-histidine (R03288, EC 3.4.13.20). Catalysed by beta-Ala-His dipeptidase: 123021584.
- Imidazole-4-acetaldehyde => Imidazole-4-acetate. Imidazole-4-acetaldehyde + NAD+ + H2O <=> Imidazole-4-acetate + NADH + H+ (R04065, EC 1.2.1.3). Catalysed by aldehyde dehydrogenase (NAD+): ALDH3A2 (123023326), ALDH2 (123028757), ALDH16A1 (123032129); aldehyde dehydrogenase family 9 member A1: ALDH9A1 (123028003); aldehyde dehydrogenase family 7 member A1: ALDH7A1 (123031275).
- N-Formyl-L-aspartate => L-Aspartate. N-Formyl-L-aspartate + H2O <=> Formate + L-Aspartate (R00526, EC 3.5.1.15). Catalysed by aspartoacylase: ASPA (123023544).
- L-Histidine => Carnosine. ATP + L-Histidine + beta-Alanine <=> ADP + Orthophosphate + Carnosine (R01164, EC 6.3.2.11). Catalysed by carnosine synthase: CARNS1.
- Carnosine => L-Histidine. Carnosine + H2O <=> beta-Alanine + L-Histidine (R01166, EC 3.4.13.18, 3.4.13.20). Catalysed by beta-Ala-His dipeptidase: 123021584; cytosolic nonspecific dipeptidase: CNDP2 (123021603).
- L-Histidine => Histamine. L-Histidine <=> Histamine + CO2 (R01167, EC 4.1.1.22). Catalysed by histidine decarboxylase: HDC (123027598).
- Histamine => Imidazole-4-acetaldehyde. Histamine + Oxygen + H2O <=> Imidazole-4-acetaldehyde + Ammonia + Hydrogen peroxide (R02150, EC 1.4.3.22). Catalysed by diamine oxidase: AOC1 (123019558).
- Histamine => N-Methylhistamine. S-Adenosyl-L-methionine + Histamine <=> S-Adenosyl-L-homocysteine + N-Methylhistamine (R02155, EC 2.1.1.8). Catalysed by histamine N-methyltransferase: 123027561.
- N-Methylhistamine => Methylimidazole acetaldehyde. N-Methylhistamine + H2O + Oxygen <=> Methylimidazole acetaldehyde + Ammonia + Hydrogen peroxide (R04674, EC 1.4.3.22, 1.4.3.4). Catalysed by monoamine oxidase: 123029233, 123029302; diamine oxidase: AOC1.
- Methylimidazole acetaldehyde => Methylimidazoleacetic acid. Methylimidazole acetaldehyde + NAD+ + H2O <=> Methylimidazoleacetic acid + NADH + H+ (R04996, EC 1.2.1.5). Catalysed by aldehyde dehydrogenase (NAD(P)+): ALDH3B1 (123027390).
- Carnosine => beta-Alanyl-N(pi)-methyl-L-histidine. S-Adenosyl-L-methionine + Carnosine <=> S-Adenosyl-L-homocysteine + beta-Alanyl-N(pi)-methyl-L-histidine (R02144, EC 2.1.1.22). Catalysed by carnosine N-methyltransferase: CARNMT1 (123031222); carnosine N-methyltransferase: 123027472.

Compounds on the reference map, across all species:
L-Glutamate; 2-Oxoglutarate; L-Aspartate; 5-Phospho-alpha-D-ribose 1-diphosphate; L-Histidine; Carnosine; Histamine; N-Formimino-L-glutamate; Urocanate; L-Histidinol; N-Formyl-L-aspartate; N-Formyl-L-glutamate; L-Histidinol phosphate; N(pi)-Methyl-L-histidine; beta-Alanyl-N(pi)-methyl-L-histidine; 3-(Imidazol-4-yl)-2-oxopropyl phosphate; L-Histidinal; 1-(5-Phospho-D-ribosyl)-ATP; Phosphoribosyl-AMP; Imidazole-4-acetate; Imidazol-5-yl-pyruvate; N-Formimino-L-aspartate; 4-Imidazolone-5-propanoate; 1-(5-Phosphoribosyl)imidazole-4-acetate; D-erythro-1-(Imidazol-4-yl)glycerol 3-phosphate; 1-(5'-Phosphoribosyl)-5-amino-4-imidazolecarboxamide; 5-(5-Phospho-D-ribosylaminoformimino)-1-(5-phosphoribosyl)-imidazole-4-carboxamide; N-(5'-Phospho-D-1'-ribulosylformimino)-5-amino-1-(5''-phospho-D-ribosyl)-4-imidazolecarboxamide; N-Methylhistamine; Imidazole-4-acetaldehyde; (1-Ribosylimidazole)-4-acetate; 4-Imidazolone-5-acetate; 4-(beta-Acetylaminoethyl)imidazole; Hydantoin-5-propionate; Imidazole lactate; Ergothioneine; Thiourocanic acid; 4-Oxoglutaramate; Hercynine; Methylimidazole acetaldehyde; Methylimidazoleacetic acid; N-Carbamyl-L-glutamate; Isoglutamine; Formylisoglutamine; Dihydrourocanate; S-(Hercyn-2-yl)-L-cysteine S-oxide; gamma-L-Glutamyl-S-(hercyn-2-yl)-L-cysteine S-oxide

Modules complete in this genome:
- Histidine degradation, histidine => N-formiminoglutamate => glutamate (M00045)

Related pathways:
- Pentose phosphate pathway; Purine metabolism; Alanine, aspartate and glutamate metabolism
